L-methionine biosynthesis via de novo pathway in Hortaea werneckii EXF-2000

Class: Amino-acid biosynthesis. Proteins placed by automatic annotation (unreviewed entries).

Sub-pathway: L-homoserine from L-aspartate
Step 2 of 3: aspartate-semialdehyde dehydrogenase (EC 1.2.1.11). Genes: BTJ68_13701 (A0A1Z5SQ75)
  L-aspartate 4-semialdehyde + phosphate + NADP(+) = 4-phospho-L-aspartate + NADPH + H(+) [RHEA:24284]
Step 3 of 3: homoserine dehydrogenase (EC 1.1.1.3). Genes: BTJ68_08708 (A0A1Z5T3X8), BTJ68_04891 (A0A1Z5THS7)
  L-homoserine + NADP(+) = L-aspartate 4-semialdehyde + NADPH + H(+) [RHEA:15761]

Not placed at a step:
Other members. Genes: BTJ68_13204 (A0A1Z5SRY4), BTJ68_11239 (A0A1Z5SYT4)
